Organism: Juglans regia
Source: PlantRegMap
Method: promoter scan with the factor's binding motif, no further support

Genes with the motif in their promoter (394):
WALNUT_00026395, WALNUT_00003400, WALNUT_00025840, WALNUT_00026577, WALNUT_00001147, WALNUT_00007795, WALNUT_00001293, WALNUT_00020087, WALNUT_00026426, WALNUT_00015113, WALNUT_00014467, WALNUT_00024018, WALNUT_00004948, WALNUT_00002483, WALNUT_00013002, WALNUT_00008499, WALNUT_00022798, WALNUT_00024259, WALNUT_00000567, WALNUT_00005920, WALNUT_00001744, WALNUT_00024574, WALNUT_00021781, WALNUT_00024266, WALNUT_00011486,
WALNUT_00002069, WALNUT_00021521, WALNUT_00014929, WALNUT_00005945, WALNUT_00031735, WALNUT_00018543, WALNUT_00007786, WALNUT_00026088, WALNUT_00021010, WALNUT_00001540, WALNUT_00004033, WALNUT_00018848, WALNUT_00016450, WALNUT_00006533, WALNUT_00015123, WALNUT_00023003, WALNUT_00000632, WALNUT_00005157, WALNUT_00011779, WALNUT_00005527, WALNUT_00018862, WALNUT_00004276, WALNUT_00031069, WALNUT_00025247, WALNUT_00031568,
WALNUT_00017104, WALNUT_00025857, WALNUT_00021647, WALNUT_00007014, WALNUT_00005561, WALNUT_00015013, WALNUT_00020995, WALNUT_00014853, WALNUT_00018010, WALNUT_00023173, WALNUT_00002022, WALNUT_00017989, WALNUT_00022744, WALNUT_00017186, WALNUT_00017062, WALNUT_00021713, WALNUT_00029760, WALNUT_00006406, WALNUT_00019396, WALNUT_00008211, WALNUT_00024731, WALNUT_00024130, WALNUT_00013037, WALNUT_00029380, WALNUT_00020377,
WALNUT_00002438, WALNUT_00028759, WALNUT_00008652, WALNUT_00001589, WALNUT_00011000, WALNUT_00009367, WALNUT_00022485, WALNUT_00001038, WALNUT_00019933, WALNUT_00016624, WALNUT_00017921, WALNUT_00029282, WALNUT_00008311, WALNUT_00028512, WALNUT_00008441, WALNUT_00000115, WALNUT_00013147, WALNUT_00019268, WALNUT_00004422, WALNUT_00007348, WALNUT_00029310, WALNUT_00029566, WALNUT_00023739, WALNUT_00016506, WALNUT_00016153,
WALNUT_00007520, WALNUT_00022614, WALNUT_00012652, WALNUT_00008150, WALNUT_00006860, WALNUT_00006307, WALNUT_00022834, WALNUT_00015667, WALNUT_00014767, WALNUT_00030640, WALNUT_00016642, WALNUT_00005321, WALNUT_00005960, WALNUT_00007839, WALNUT_00008247, WALNUT_00024043, WALNUT_00009012, WALNUT_00004546, WALNUT_00013626, WALNUT_00019967, WALNUT_00014566, WALNUT_00003468, WALNUT_00031558, WALNUT_00000885, WALNUT_00014591,
WALNUT_00004928, WALNUT_00027877, WALNUT_00008771, WALNUT_00016022, WALNUT_00013203, WALNUT_00013761, WALNUT_00013906, WALNUT_00000814, WALNUT_00030613, WALNUT_00003958, WALNUT_00015204, WALNUT_00018233, WALNUT_00000877, WALNUT_00003099, WALNUT_00002775, WALNUT_00011791, WALNUT_00001348, WALNUT_00015240, WALNUT_00015231, WALNUT_00022851, WALNUT_00018008, WALNUT_00020774, WALNUT_00001128, WALNUT_00025195, WALNUT_00019841,
WALNUT_00016688, WALNUT_00012357, WALNUT_00009227, WALNUT_00006673, WALNUT_00012042, WALNUT_00032097, WALNUT_00028366, WALNUT_00031938, WALNUT_00022752, WALNUT_00017719, WALNUT_00022567, WALNUT_00012272, WALNUT_00008741, WALNUT_00023062, WALNUT_00011594, WALNUT_00004342, WALNUT_00023909, WALNUT_00020623, WALNUT_00021648, WALNUT_00008124, WALNUT_00000222, WALNUT_00013898, WALNUT_00012333, WALNUT_00024382, WALNUT_00025622,
WALNUT_00022674, WALNUT_00003558, WALNUT_00015541, WALNUT_00005790, WALNUT_00019946, WALNUT_00004497, WALNUT_00028236, WALNUT_00007429, WALNUT_00020861, WALNUT_00015210, WALNUT_00026452, WALNUT_00028329, WALNUT_00010822, WALNUT_00002377, WALNUT_00011865, WALNUT_00029696, WALNUT_00022936, WALNUT_00018166, WALNUT_00020406, WALNUT_00025650, WALNUT_00008550, WALNUT_00020352, WALNUT_00003269, WALNUT_00022291, WALNUT_00023530,
WALNUT_00032009, WALNUT_00026098, WALNUT_00013799, WALNUT_00022606, WALNUT_00031736, WALNUT_00027094, WALNUT_00008091, WALNUT_00006946, WALNUT_00011446, WALNUT_00016255, WALNUT_00023156, WALNUT_00021972, WALNUT_00007052, WALNUT_00013347, WALNUT_00013055, WALNUT_00014744, WALNUT_00027596, WALNUT_00012700, WALNUT_00028520, WALNUT_00004665, WALNUT_00019678, WALNUT_00017361, WALNUT_00028608, WALNUT_00001603, WALNUT_00011340,
WALNUT_00020025, WALNUT_00028980, WALNUT_00018035, WALNUT_00001774, WALNUT_00014149, WALNUT_00001232, WALNUT_00022113, WALNUT_00024210, WALNUT_00017851, WALNUT_00010146, WALNUT_00006711, WALNUT_00003270, WALNUT_00024941, WALNUT_00007128, WALNUT_00000394, WALNUT_00022125, WALNUT_00016094, WALNUT_00025100, WALNUT_00010408, WALNUT_00005398, WALNUT_00031190, WALNUT_00011986, WALNUT_00001629, WALNUT_00026653, WALNUT_00026748,
WALNUT_00005978, WALNUT_00020224, WALNUT_00017998, WALNUT_00005499, WALNUT_00020262, WALNUT_00000280, WALNUT_00010466, WALNUT_00000060, WALNUT_00025016, WALNUT_00031478, WALNUT_00008110, WALNUT_00027125, WALNUT_00012977, WALNUT_00011325, WALNUT_00022479, WALNUT_00013923, WALNUT_00017049, WALNUT_00012514, WALNUT_00013192, WALNUT_00016928, WALNUT_00028572, WALNUT_00018668, WALNUT_00011979, WALNUT_00023932, WALNUT_00011968,
WALNUT_00019454, WALNUT_00009657, WALNUT_00027331, WALNUT_00017633, WALNUT_00002066, WALNUT_00008931, WALNUT_00024746, WALNUT_00024643, WALNUT_00010939, WALNUT_00000998, WALNUT_00000550, WALNUT_00002700, WALNUT_00030042, WALNUT_00002512, WALNUT_00023026, WALNUT_00028220, WALNUT_00012569, WALNUT_00001486, WALNUT_00029073, WALNUT_00021092, WALNUT_00004350, WALNUT_00023280, WALNUT_00029288, WALNUT_00014381, WALNUT_00007297,
WALNUT_00020665, WALNUT_00009004, WALNUT_00020645, WALNUT_00002083, WALNUT_00008997, WALNUT_00010082, WALNUT_00003590, WALNUT_00020453, WALNUT_00020261, WALNUT_00019649, WALNUT_00000433, WALNUT_00007781, WALNUT_00019691, WALNUT_00028788, WALNUT_00025125, WALNUT_00022072, WALNUT_00008745, WALNUT_00015295, WALNUT_00013713, WALNUT_00012595, WALNUT_00019715, WALNUT_00029620, WALNUT_00012637, WALNUT_00020756, WALNUT_00001602,
WALNUT_00028244, WALNUT_00005437, WALNUT_00026766, WALNUT_00010710, WALNUT_00028966, WALNUT_00026994, WALNUT_00027228, WALNUT_00012424, WALNUT_00008722, WALNUT_00002579, WALNUT_00000974, WALNUT_00005161, WALNUT_00008315, WALNUT_00032250, WALNUT_00028307, WALNUT_00008711, WALNUT_00001804, WALNUT_00004176, WALNUT_00028906, WALNUT_00032497, WALNUT_00030803, WALNUT_00004420, WALNUT_00019654, WALNUT_00015127, WALNUT_00029048,
WALNUT_00011949, WALNUT_00004633, WALNUT_00006373, WALNUT_00020210, WALNUT_00002125, WALNUT_00027792, WALNUT_00017653, WALNUT_00010764, WALNUT_00001204, WALNUT_00006499, WALNUT_00011528, WALNUT_00012327, WALNUT_00002870, WALNUT_00011172, WALNUT_00025133, WALNUT_00009486, WALNUT_00000764, WALNUT_00026823, WALNUT_00006793, WALNUT_00028328, WALNUT_00002451, WALNUT_00009808, WALNUT_00006297, WALNUT_00016451, WALNUT_00020620,
WALNUT_00032153, WALNUT_00000298, WALNUT_00007391, WALNUT_00004987, WALNUT_00021072, WALNUT_00030573, WALNUT_00015742, WALNUT_00029792, WALNUT_00024737, WALNUT_00013978, WALNUT_00019942, WALNUT_00001595, WALNUT_00031448, WALNUT_00020846, WALNUT_00027439, WALNUT_00024545, WALNUT_00020089, WALNUT_00001857, WALNUT_00004170

Regulon: WALNUT_00018570 targets
